UMP biosynthesis via salvage pathway in Maricaulis maris MCS10

Class: Pyrimidine metabolism. Proteins placed by automatic annotation (unreviewed entries).

Other members. Genes: Mmar10_0044 (Q0ATP7)
